Weissella cibaria CMS2
======================

Carbohydrate-active enzymes of this genome, by CAZy family (locus or protein name [GenBank protein]).
Taxonomy ID: 137591
Lineage: cellular organisms; Bacteria; Bacillati; Bacillota; Bacilli; Lactobacillales; Lactobacillaceae; Weissella
Glycoside Hydrolases (GH) in 28 proteins; GlycosylTransferases (GT) in 33 proteins; Carbohydrate Esterases (CE) in 1 proteins; Carbohydrate-Binding Modules (CBM) in 10 proteins

GH1
  AUC63_01224 (Bgla_3) [APS27244.1]
  AUC63_02204 (Bglh_4) [APS28185.1]
  AUC63_00295 (Bgla_1) [APS26370.1]
  AUC63_00378 (Bglh_1) (fragment) [APS26443.1]
  AUC63_00476 (Bglh_3) [APS26533.1]
  AUC63_01227 (Bgla_4) [APS27247.1]
  AUC63_00206 (BglB) [APS26289.1]
  AUC63_00379 (Bglh_2) (fragment) [APS26444.1]
  AUC63_01599 (Bgla_5) [APS27597.1]
  AUC63_00296 (Bgla_2) [APS26371.1]
GH2
  AUC63_01609 (LacL) [APS27607.1]
GH3
  AUC63_00924 (Xyl3A) [APS26965.1]
GH8
  AUC63_00660 [APS26712.1]
GH13
  AUC63_00341 (ApU) (fragment) [APS26406.1]
  AUC63_00859 (MalL) [APS26902.1]
GH25
  AUC63_01744 (Toxa_4) [APS27742.1]
GH31
  AUC63_00226 (YicI) [APS26309.1]
GH32
  AUC63_01443 (ScrB) [APS27442.1]
GH43
  AUC63_00638 [APS26690.1]
GH43+CBM91
  AUC63_00361 (XynB) [APS26426.1]
GH65
  AUC63_02157 (MalP) [APS28141.1]
GH70
  AUC63_01522 (GtfC) [APS27521.1]
GH73
  AUC63_01079 (Lytg_1) [APS27100.1]
  AUC63_01734 (Lytg_2) [APS27732.1]
  AUC63_01541 [APS27540.1]
GH170
  AUC63_00351 [APS26416.1]
GHnc
  AUC63_01725 [APS27723.1]
GT2
  AUC63_01694 (Epsh_2) [APS27692.1]
  AUC63_00674 (WbbD) [APS26726.1]
  AUC63_00673 (Epsj_3) [APS26725.1]
  AUC63_00302 (Epsj_1) [APS26377.1]
  AUC63_00587 [APS26644.1]
  AUC63_00675 (Epsh_1) [APS26727.1]
  AUC63_01730 (Glft1) [APS27728.1]
  AUC63_00659 (Pgac_1) [APS26711.1]
  AUC63_01691 (Epsj_5) [APS27689.1]
  AUC63_00671 (Epsj_2) [APS26723.1]
  AUC63_01729 [APS27727.1]
  AUC63_00676 (Epsj_4) [APS26728.1]
  AUC63_01732 (CsbB) [APS27730.1]
GT4
  AUC63_01983 (MgS) [APS27968.1]
  AUC63_00197 (PglH) [APS26280.1]
  AUC63_02187 (Tage_3) [APS28168.1]
  AUC63_00990 (Gtf1_2) [APS27030.1]
  AUC63_00260 (Gtf1_1) [APS26335.1]
  AUC63_01696 (EpsD) [APS27694.1]
  AUC63_00259 (Tage_1) [APS26334.1]
  AUC63_01982 (CpoA) [APS27967.1]
  AUC63_02185 (Gtf1_5) [APS28166.1]
  AUC63_01180 (Tage_2) [APS27201.1]
GT5
  AUC63_00343 (GlgA) [APS26408.1]
GT28
  AUC63_01144 (MurG) [APS27165.1]
GT35
  AUC63_00342 (GlgP) [APS26407.1]
GT51
  AUC63_00493 (Pona_1) [APS26550.1]
  AUC63_01784 (PbpF) [APS27782.1]
  AUC63_01558 (Pona_2) [APS27556.1]
GT111
  AUC63_01738 [APS27736.1]
GT113
  AUC63_02183 (WbbI) [APS28164.1]
GT119
  AUC63_01507 (FtsW) [APS27506.1]
  AUC63_00078 (RodA) [APS26166.1]
CE9
  AUC63_00068 (NagA) [APS26157.1]
CBM48+GH13
  AUC63_00346 (GlgB) [APS26411.1]
CBM50
  AUC63_01764 (Isaa_2) [APS27762.1]
  AUC63_00911 [APS26953.1]
  AUC63_01205 (MepH) [APS27226.1]
  AUC63_00909 [APS26951.1]
  AUC63_00910 [APS26952.1]
  AUC63_02071 (Isaa_3) [APS28056.1]
  AUC63_01090 (Isaa_1) [APS27111.1]
CBM50+CBM50
  AUC63_00883 (Sle1) [APS26925.1]